Fatty acid beta-oxidation in Metabacillus sediminilitoris

Class: Lipid metabolism. Proteins placed by automatic annotation (unreviewed entries).

Member: 3-hydroxyacyl-CoA dehydrogenase (EC 1.1.1.35). Genes: E6W99_07395 (A0A4S4C5K6)
  a (3S)-3-hydroxyacyl-CoA + NAD(+) = a 3-oxoacyl-CoA + NADH + H(+) [RHEA:22432]
